Lipoprotein biosynthesis (signal peptide cleavage) in Desulfobotulus alkaliphilus

Class: Protein modification. Proteins placed by automatic annotation (unreviewed entries).

Other members. Genes: lspA (LZ24_02175, A0A562RNU6)
